Organism: Acidovorax kalamii. Proteins placed by automatic annotation (unreviewed entries).

Member: anhydro-N-acetylmuramic acid kinase (EC 2.7.1.170). Genes: anmK (CBY09_21680, A0A235EGJ0)
  1,6-anhydro-N-acetyl-beta-muramate + ATP + H2O = N-acetyl-D-muramate 6-phosphate + ADP + H(+) [RHEA:24952]

Pathway: 1,6-anhydro-N-acetylmuramate degradation (amino-sugar metabolism) in Acidovorax kalamii.
